# Kalax.0200s0013 targets

Organism: Kalanchoe marnieriana
Source: PlantRegMap
Method: promoter scan with the factor's binding motif, no further support

Genes with the motif in their promoter (257):
Kalax.0234s0022 Kalax.0007s0144 Kalax.0646s0016 Kalax.1107s0010 Kalax.0222s0008 Kalax.0037s0120 Kalax.0241s0019 Kalax.0004s0252 Kalax.0054s0118 Kalax.0120s0035 Kalax.0125s0034 Kalax.0044s0157 Kalax.0275s0024 Kalax.0875s0005 Kalax.0607s0003 Kalax.0058s0025 Kalax.0891s0001 Kalax.0836s0013 Kalax.0174s0056 Kalax.0282s0027 Kalax.0140s0007 Kalax.0236s0008 Kalax.0116s0017 Kalax.0035s0105 Kalax.0139s0084
Kalax.0099s0051 Kalax.1193s0010 Kalax.1035s0003 Kalax.0222s0029 Kalax.0738s0013 Kalax.0310s0071 Kalax.0142s0060 Kalax.0007s0009 Kalax.0014s0045 Kalax.1804s0001 Kalax.0580s0025 Kalax.0585s0005 Kalax.0125s0033 Kalax.0174s0053 Kalax.0122s0063 Kalax.0600s0024 Kalax.0037s0069 Kalax.0341s0014 Kalax.0114s0063 Kalax.0779s0012 Kalax.0828s0005 Kalax.0243s0017 Kalax.0732s0009 Kalax.0003s0231 Kalax.0044s0071
Kalax.0069s0058 Kalax.0355s0007 Kalax.0411s0020 Kalax.0888s0002 Kalax.0258s0032 Kalax.0500s0012 Kalax.0133s0065 Kalax.0206s0049 Kalax.0341s0013 Kalax.0828s0015 Kalax.0256s0042 Kalax.0335s0016 Kalax.0247s0016 Kalax.0585s0006 Kalax.0748s0006 Kalax.0511s0009 Kalax.0657s0001 Kalax.0038s0072 Kalax.0097s0020 Kalax.0229s0005 Kalax.0429s0027 Kalax.0026s0121 Kalax.0018s0091 Kalax.0905s0013 Kalax.0336s0029
Kalax.0049s0009 Kalax.0402s0042 Kalax.0287s0008 Kalax.1351s0005 Kalax.1123s0007 Kalax.0166s0001 Kalax.0209s0036 Kalax.0024s0027 Kalax.0122s0062 Kalax.0299s0037 Kalax.0039s0107 Kalax.0239s0045 Kalax.1278s0004 Kalax.0007s0072 Kalax.0024s0056 Kalax.0055s0117 Kalax.0382s0001 Kalax.0023s0069 Kalax.0117s0008 Kalax.0987s0007 Kalax.0110s0048 Kalax.0122s0017 Kalax.0646s0008 Kalax.0090s0015 Kalax.0655s0001
Kalax.1183s0011 Kalax.0674s0002 Kalax.0132s0043 Kalax.0126s0065 Kalax.0156s0012 Kalax.0013s0262 Kalax.0198s0008 Kalax.0905s0002 Kalax.1074s0001 Kalax.0161s0002 Kalax.0125s0030 Kalax.0558s0007 Kalax.0229s0053 Kalax.0047s0112 Kalax.0144s0042 Kalax.0057s0146 Kalax.0245s0011 Kalax.0609s0004 Kalax.0310s0072 Kalax.0285s0002 Kalax.0136s0090 Kalax.0389s0020 Kalax.0216s0020 Kalax.0002s0082 Kalax.0110s0032
Kalax.0474s0023 Kalax.0508s0018 Kalax.0354s0043 Kalax.0368s0028 Kalax.0544s0033 Kalax.0865s0014 Kalax.0075s0002 Kalax.0227s0041 Kalax.0242s0022 Kalax.0105s0014 Kalax.0267s0025 Kalax.0119s0027 Kalax.0026s0176 Kalax.1351s0006 Kalax.0086s0082 Kalax.0310s0049 Kalax.0063s0046 Kalax.0190s0055 Kalax.0280s0014 Kalax.0249s0018 Kalax.0020s0040 Kalax.0142s0015 Kalax.0126s0021 Kalax.0526s0010 Kalax.0585s0009
Kalax.0754s0005 Kalax.0038s0137 Kalax.0057s0035 Kalax.0119s0051 Kalax.0094s0001 Kalax.0229s0039 Kalax.0990s0008 Kalax.0003s0230 Kalax.0300s0007 Kalax.0227s0031 Kalax.0038s0136 Kalax.0043s0068 Kalax.0670s0031 Kalax.0675s0021 Kalax.0161s0008 Kalax.0166s0064 Kalax.0060s0072 Kalax.1771s0001 Kalax.0161s0007 Kalax.0299s0007 Kalax.0035s0085 Kalax.0311s0047 Kalax.0189s0071 Kalax.0024s0026 Kalax.0013s0032
Kalax.0102s0032 Kalax.0364s0020 Kalax.0061s0089 Kalax.0057s0132 Kalax.1166s0003 Kalax.0005s0243 Kalax.0450s0003 Kalax.0575s0018 Kalax.0290s0006 Kalax.0172s0012 Kalax.0097s0050 Kalax.0132s0060 Kalax.0061s0126 Kalax.0233s0029 Kalax.0134s0046 Kalax.0556s0017 Kalax.0125s0038 Kalax.0007s0127 Kalax.0118s0057 Kalax.0002s0144 Kalax.0254s0001 Kalax.0081s0102 Kalax.0182s0018 Kalax.0839s0013 Kalax.0020s0065
Kalax.0084s0018 Kalax.0726s0014 Kalax.0726s0004 Kalax.0036s0033 Kalax.0227s0032 Kalax.0003s0102 Kalax.0284s0002 Kalax.0543s0022 Kalax.0023s0137 Kalax.0429s0003 Kalax.0151s0037 Kalax.0638s0009 Kalax.0857s0010 Kalax.0173s0014 Kalax.0280s0041 Kalax.0072s0034 Kalax.0255s0044 Kalax.0448s0021 Kalax.0019s0066 Kalax.0055s0016 Kalax.0021s0011 Kalax.0085s0016 Kalax.0022s0193 Kalax.0239s0014 Kalax.0368s0023
Kalax.0572s0016 Kalax.0367s0013 Kalax.0132s0061 Kalax.0843s0003 Kalax.0183s0026 Kalax.0007s0117 Kalax.0491s0014 Kalax.0421s0013 Kalax.0734s0008 Kalax.0010s0118 Kalax.0721s0012 Kalax.0241s0003 Kalax.0693s0021 Kalax.0043s0055 Kalax.0335s0017 Kalax.0403s0012 Kalax.0136s0089 Kalax.0585s0001 Kalax.0905s0014 Kalax.0129s0047 Kalax.0349s0041 Kalax.0591s0013 Kalax.0239s0025 Kalax.0332s0024 Kalax.0056s0115
Kalax.0012s0257 Kalax.0549s0021 Kalax.0001s0092 Kalax.0061s0140 Kalax.1371s0002 Kalax.0006s0184 Kalax.0450s0004
